Pyrimidine biosynthesis in Gimesia maris CA11

Genome GCF_007747015.1 (Planctomycetota); 9 of 10 orthologous groups present.

- PyrB, Asparta (COG0540; Hte carbamoyltransferase, catalytic subunit): CA11_RS11805 (WP_002648184.1, 326 aa)
- AllB, Dihydroorotase (COG0044; EC 3.5.2.3): CA11_RS11800 (WP_154898603.1, 426 aa), CA11_RS11970 (WP_002648146.1, 408 aa)
  (S)-dihydroorotate + H2O = N-carbamoyl-L-aspartate + H(+)
- PyrD, Dihydroorotate dehydrogenase (COG0167; EC 1.3.5.2): CA11_RS06230 (WP_154897879.1, 354 aa), CA11_RS18940 (WP_232102908.1, 312 aa)
  (S)-dihydroorotate + a quinone = orotate + a quinol
- PyrE, Orotate phosphoribosyltransferase (COG0461; EC 2.4.2.10): CA11_RS01580 (WP_002646823.1, 186 aa)
  orotidine 5'-phosphate + diphosphate = orotate + 5-phospho-alpha-D-ribose 1-diphosphate
- PyrF, Orotidine-5'-phosphate decarboxylase (COG0284; EC 4.1.1.23): CA11_RS02905 (WP_154897453.1, 313 aa)
  orotidine 5'-phosphate + H(+) = UMP + CO2
- Adk, Adenylate kinase (COG0563; EC 2.7.4.3): CA11_RS17855 (WP_002649687.1, 349 aa), CA11_RS22485 (WP_002648804.1, 204 aa)
  AMP + ATP = 2 ADP
- PyrH, Uridylate kinase (COG0528; EC 2.7.4.22): CA11_RS16955 (WP_002645120.1, 255 aa)
  UMP + ATP = UDP + ADP
- Ndk, Nucleoside diphosphate kinase (COG0105; EC 2.7.4.6): CA11_RS06485 (WP_002647579.1, 155 aa)
  (1) a ribonucleoside 5'-diphosphate + ATP = a ribonucleoside 5'-triphosphate + ADP. (2) a 2'-deoxyribonucleoside 5'-diphosphate + ATP = a 2'-deoxyribonucleoside 5'-triphosphate + ADP
- PyrG, CTP synthase (UTP-ammonia lyase) (COG0504; EC 6.3.4.2): CA11_RS16510 (WP_002645210.1, 544 aa)
  UTP + L-glutamine + ATP + H2O = CTP + L-glutamate + ADP + phosphate + 2 H(+)
Not found in this genome: PyrC (COG0418)
